Organism: Spirodela polyrhiza
Source: MapMan bin assignment (PLAZA 5.0)

Enoyl-CoA hydratase (1):
Spipo25G0001800

Hydroxyacyl-CoA dehydrogenase (1):
Spipo13G0015800

3-ketoacyl-CoA thiolase (1):
Spipo1G0017800

Acetyl-CoA carboxylase (1):
Spipo15G0009000

MapMan bin: Secondary metabolism > phenolics > flavonoid biosynthesis > polyketide/acetate pathway
Identifier: 9.2.2.1
Parent bin: Secondary metabolism > phenolics > flavonoid biosynthesis
Child terms with annotated genes: Secondary metabolism > phenolics > flavonoid biosynthesis > polyketide/acetate pathway > enoyl-CoA hydratase (ECH) (1); Secondary metabolism > phenolics > flavonoid biosynthesis > polyketide/acetate pathway > hydroxyacyl-CoA dehydrogenase (HCD) (1); Secondary metabolism > phenolics > flavonoid biosynthesis > polyketide/acetate pathway > 3-ketoacyl-CoA thiolase (KAT) (1); Secondary metabolism > phenolics > flavonoid biosynthesis > polyketide/acetate pathway > acetyl-CoA carboxylase (ACC) (1)
